Pertussis - Paucibacter sp. KCTC 42545
KEGG pathway pkt05133
Organism: Paucibacter sp. KCTC 42545 (Prokaryotes > Bacteria > Betaproteobacteria > Roseateles)
Derived from the reference map by orthology, which does not show that the pathway is active here.
Only part of this genome's gene assignments is listed here.
Class: Human Diseases > Infectious disease: bacterial

Pertussis, also known as whooping cough, is an acute respiratory infectious disease caused by a bacteria called Bordetella Pertussis. The characteristic symptoms are paroxysmal cough, inspiratory wheezing and post-tussive vomiting. Following the inhalation of respiratory secretions from an infected individual, bacteria enter the upper respiratory tract and adhere to epithelial cells. Several adhesion factors have been implicated: the filamentous hemagglutinin (FHA), fimbriae, and pertactin (Prn). Pertussis toxin (Ptx) and adenylate cyclase toxin (ACT) have been identified so far as major protein toxins of B. pertussis. PTX is a hexameric AB5-type exotoxin. Catalytic A subunit catalyzes the ADP-ribosylation of the Gi subunits of the heterotrimeric G protein, then inhibits multiple downstream pathways. ACT is able to penetrate the cytoplasmic membrane of host cells and becomes activated through the cleavage and the binding of calmodulin (CaM). Activated ACT converts ATP to cyclic AMP and subverts cellular signaling pathways.

Genes:
* AT984_06545: channel protein TolC [K12340]
* AT984_10755: hypothetical protein [K12340]
* AT984_19160: transporter [K12340]
